AGORA2 Lactobacillus crispatus FB077 07: Reactions with no subsystem
Organism: Lactobacillus crispatus FB077 07
1 reaction.

1. bio1
   0.0030965 10-Formyltetrahydrofolate + 0.0030965 2-Demethylmenaquinone 8 + 0.0030965 5-Methyltetrahydrofolate + 0.0030965 acyl carrier protein + 0.025011 Peptidoglycan polymer (n subunits) + 0.0030965 Adenosylcobalamin + 0.42793 L-alanine + 0.0030965 S-Adenosyl-L-methionine + 0.2467 L-arginine + 0.20083 L-asparagine + 0.20083 L-aspartate + 40.1102 ATP + 0.0030965 calcium(2+) + 0.0030965 Chloride + 0.010648 cardiolipin (tetraoctadecanoyl, n-C18:0) + 0.010648 cardiolipin (14-methyl-hexadecanoyl, anteiso-C17) + 0.010648 cardiolipin (15-methyl-hexadecanoyl, iso-C17) + 0.0030965 CoA + 0.0030965 Co2+ + 0.084104 CTP + 0.0030965 Cu2+ + 0.076147 L-cysteine + 0.01897 dATP + 0.013074 dCTP + 0.013074 dGTP + DNA replication + 0.01897 dTTP + 0.0030965 FAD + 0.0030965 Fe2+ + 0.0030965 Fe3+ + 0.21909 L-glutamine + 0.21909 L-glutamate + 0.50987 Glycine + 0.001806 glycerol teichoic acid (n=45), linked, unsubstituted + 0.001806 glycerol teichoic acid (n=45), linked, D-ala substituted + 0.001806 glycerol teichoic acid (n=45), linked, glucose substituted + 0.0030965 Reduced glutathione + 0.13541 GTP + 35.5403 H2O + 0.079264 L-histidine + 0.2418 L-isoleucine + 0.0030965 potassium + 0.37539 L-leucine + 0.28544 L-lysine + 0.1278 L-methionine + 0.0030965 magnesium + 0.0030965 Mn2+ + 0.0030965 Menaquinone 8 + 0.0030965 NAD+ + 0.0030965 NADP+ + 0.010648 phosphatidylethanolamine (dioctadecanoyl, n-C18:0) + 0.010648 Phosphatidylethanolamine (14-methyl-hexadecanoyl, anteiso-C17) + 0.010648 Phosphatidylethanolamine (15-methyl-hexadecanoyl, iso-C17) + 0.010648 Phosphatidylglycerol (dioctadecanoyl, n-C18:0) + 0.010648 Phosphatidylglycerol (14-methyl-hexadecanoyl, anteiso-C17) + 0.010648 Phosphatidylglycerol (15-methyl-hexadecanoyl, iso-C17) + 0.15452 L-phenylalanine + 0.0030965 Protoheme + 0.18435 L-proline + Protein biosynthesis + 0.0030965 Putrescine + 0.0030965 Pyridoxal 5-phosphate + 0.0030965 Ubiquinone-8 + 0.0030965 Riboflavin + RNA transcription + 0.17946 L-serine + 0.0030965 Siroheme + 0.0030965 sulfate + 0.0030965 Spermidine + 0.001885 minor teichoic acid (acetylgalactosamine glucose phosphate, n=30) + 0.0030965 5,6,7,8-Tetrahydrofolate + 0.0030965 Thiamine diphosphate + 0.21107 L-threonine + 0.047202 L-tryptophan + 0.12068 L-tyrosine + 0.025011 Undecaprenyl diphosphate + 0.090832 UTP + 0.35223 L-valine + 0.0030965 Zinc => 0.025011 Peptidoglycan polymer (n-1 subunits) + 40 ADP + 0.0030965 apoprotein + Produced biomass + 0.0030965 Cobinamide + 0.0030965 5,6-Dimethylbenzimidazole + 40 H+ + 39.9969 phosphate + 0.48461 Diphosphate  (cytoplasm)